Coenzyme metabolism > iron-sulfur cluster assembly machinery > plastidial SUF system > transfer phase > redox-dependent regulator (BolA2)
Secale cereale, MapMan bin assignment (PLAZA 5.0)

Identifier: 7.11.1.2.6
Parent bin: Coenzyme metabolism > iron-sulfur cluster assembly machinery > plastidial SUF system > transfer phase

Genes assigned to this bin (1):
- GWHGASIY016804
